Organism: Trochodendron aralioides
Source: MapMan bin assignment (PLAZA 5.0)

Genes assigned to this bin (1):
- TAR629G1446

MapMan bin: Cell cycle organisation > organelle division > plastid division > peptidoglycan system > UDP-N-acetylmuramic acid pentapeptide formation > enzyme MurC
Identifier: 13.6.1.8.2.1
Parent bin: Cell cycle organisation > organelle division > plastid division > peptidoglycan system > UDP-N-acetylmuramic acid pentapeptide formation
